Aromatic Compounds Degradation, B Ketoadipate pathway in Paenibacillus rhizosphaerae FSL R5 0378
Subsystem of EMBL GEMs Paenibacillus rhizosphaerae FSL R5 0378, a genome-scale metabolic model of Paenibacillus rhizosphaerae FSL R5 0378. It holds 5 reactions and 4 genes.
The model file names no subsystems; reactions are grouped by the subsystem or pathway that their identifiers have in BiGG, VMH, KEGG or MetaCyc, so a group may be only a fragment of its pathway.

1. Dehydroshikimate dehydratase, EC 4.2.1.118
   3-Dehydroshikimate -> H2O + 3,4-Dihydroxybenzoate  (cytosol)
   Genes: WP_076170315.1

2. Protocatechuate 3 4 dioxygenase, EC 1.13.11.3
   O2 + 3,4-Dihydroxybenzoate -> 2 H+ + Cis,cis-Butadiene-1,2,4-tricarboxylate  (cytosol)

3. MUCCY kt, EC 5.5.1.2
   H+ + Cis,cis-Butadiene-1,2,4-tricarboxylate -> 4-Carboxymuconolactone  (cytosol)

4. 4CMLCL kt, EC 4.1.1.44
   H+ + 4-Carboxymuconolactone -> CO2 + 5-Oxo-4,5-dihydrofuran-2-acetate  (cytosol)
   Genes: WP_076169017.1

5. 3-oxoadipate enol-lactone hydrolase, EC 3.1.1.24
   H2O + 5-Oxo-4,5-dihydrofuran-2-acetate -> H+ + 3-Oxoadipate  (cytosol)
   Genes: WP_076173803.1 or WP_076176060.1